Organism: Juglans regia
Source: PlantRegMap
Method: promoter scan with the factor's binding motif, no further support

Genes with the motif in their promoter (380):
WALNUT_00016816, WALNUT_00019934, WALNUT_00009424, WALNUT_00009673, WALNUT_00031892, WALNUT_00006619, WALNUT_00000999, WALNUT_00015757, WALNUT_00000892, WALNUT_00000383, WALNUT_00031729, WALNUT_00026105, WALNUT_00025114, WALNUT_00005035, WALNUT_00002911, WALNUT_00024502, WALNUT_00006103, WALNUT_00007685, WALNUT_00019223, WALNUT_00000452, WALNUT_00023047, WALNUT_00001946, WALNUT_00028089, WALNUT_00018809, WALNUT_00010479,
WALNUT_00031633, WALNUT_00008403, WALNUT_00009162, WALNUT_00022129, WALNUT_00019040, WALNUT_00019940, WALNUT_00014368, WALNUT_00023865, WALNUT_00026622, WALNUT_00019907, WALNUT_00000385, WALNUT_00000780, WALNUT_00026260, WALNUT_00030183, WALNUT_00020008, WALNUT_00000033, WALNUT_00009679, WALNUT_00029775, WALNUT_00027454, WALNUT_00004028, WALNUT_00024006, WALNUT_00007449, WALNUT_00019116, WALNUT_00024975, WALNUT_00021900,
WALNUT_00018397, WALNUT_00030555, WALNUT_00025595, WALNUT_00018724, WALNUT_00001354, WALNUT_00019809, WALNUT_00029581, WALNUT_00028883, WALNUT_00009274, WALNUT_00028098, WALNUT_00020626, WALNUT_00024545, WALNUT_00018616, WALNUT_00009913, WALNUT_00011539, WALNUT_00005439, WALNUT_00020446, WALNUT_00021516, WALNUT_00028510, WALNUT_00023431, WALNUT_00009341, WALNUT_00005009, WALNUT_00002553, WALNUT_00000525, WALNUT_00019306,
WALNUT_00023831, WALNUT_00028581, WALNUT_00027453, WALNUT_00002626, WALNUT_00001581, WALNUT_00007877, WALNUT_00025401, WALNUT_00024672, WALNUT_00010488, WALNUT_00005458, WALNUT_00016058, WALNUT_00007355, WALNUT_00022677, WALNUT_00013428, WALNUT_00007169, WALNUT_00025253, WALNUT_00017197, WALNUT_00004316, WALNUT_00027552, WALNUT_00023544, WALNUT_00017952, WALNUT_00018957, WALNUT_00024109, WALNUT_00000617, WALNUT_00023555,
WALNUT_00021585, WALNUT_00000936, WALNUT_00023124, WALNUT_00007127, WALNUT_00018383, WALNUT_00001627, WALNUT_00006015, WALNUT_00005525, WALNUT_00014602, WALNUT_00019465, WALNUT_00020844, WALNUT_00031730, WALNUT_00009421, WALNUT_00031083, WALNUT_00025077, WALNUT_00013092, WALNUT_00028213, WALNUT_00006014, WALNUT_00021097, WALNUT_00026510, WALNUT_00009766, WALNUT_00010124, WALNUT_00009364, WALNUT_00016107, WALNUT_00019801,
WALNUT_00027887, WALNUT_00032186, WALNUT_00016393, WALNUT_00001124, WALNUT_00016314, WALNUT_00019450, WALNUT_00014070, WALNUT_00026100, WALNUT_00009923, WALNUT_00028574, WALNUT_00002000, WALNUT_00002414, WALNUT_00013867, WALNUT_00010327, WALNUT_00014612, WALNUT_00016734, WALNUT_00009724, WALNUT_00004274, WALNUT_00018166, WALNUT_00019500, WALNUT_00026926, WALNUT_00009410, WALNUT_00028495, WALNUT_00028997, WALNUT_00007717,
WALNUT_00008950, WALNUT_00012594, WALNUT_00029007, WALNUT_00005610, WALNUT_00026387, WALNUT_00025433, WALNUT_00001456, WALNUT_00013305, WALNUT_00031024, WALNUT_00000480, WALNUT_00023148, WALNUT_00006249, WALNUT_00018563, WALNUT_00004132, WALNUT_00020225, WALNUT_00003130, WALNUT_00001813, WALNUT_00020256, WALNUT_00015611, WALNUT_00008230, WALNUT_00018356, WALNUT_00026034, WALNUT_00023604, WALNUT_00022142, WALNUT_00017929,
WALNUT_00025393, WALNUT_00018964, WALNUT_00003866, WALNUT_00016808, WALNUT_00006190, WALNUT_00022293, WALNUT_00015357, WALNUT_00011048, WALNUT_00015884, WALNUT_00017143, WALNUT_00005476, WALNUT_00019342, WALNUT_00013335, WALNUT_00002643, WALNUT_00024482, WALNUT_00008795, WALNUT_00027118, WALNUT_00015039, WALNUT_00008266, WALNUT_00009330, WALNUT_00006360, WALNUT_00003554, WALNUT_00007157, WALNUT_00003503, WALNUT_00015547,
WALNUT_00013028, WALNUT_00019031, WALNUT_00004103, WALNUT_00025517, WALNUT_00023157, WALNUT_00000268, WALNUT_00015301, WALNUT_00018421, WALNUT_00020764, WALNUT_00001727, WALNUT_00010525, WALNUT_00014311, WALNUT_00028731, WALNUT_00028539, WALNUT_00002126, WALNUT_00006956, WALNUT_00004753, WALNUT_00013068, WALNUT_00024926, WALNUT_00026286, WALNUT_00016409, WALNUT_00016575, WALNUT_00008647, WALNUT_00000114, WALNUT_00027131,
WALNUT_00006324, WALNUT_00028906, WALNUT_00021132, WALNUT_00018081, WALNUT_00025489, WALNUT_00008038, WALNUT_00005709, WALNUT_00000148, WALNUT_00024727, WALNUT_00018654, WALNUT_00006579, WALNUT_00001107, WALNUT_00016908, WALNUT_00001371, WALNUT_00019254, WALNUT_00006068, WALNUT_00007394, WALNUT_00021140, WALNUT_00018813, WALNUT_00001641, WALNUT_00028123, WALNUT_00015617, WALNUT_00012704, WALNUT_00010917, WALNUT_00030913,
WALNUT_00016562, WALNUT_00021965, WALNUT_00015486, WALNUT_00028729, WALNUT_00008021, WALNUT_00031124, WALNUT_00004616, WALNUT_00006503, WALNUT_00010484, WALNUT_00027304, WALNUT_00007704, WALNUT_00000434, WALNUT_00027232, WALNUT_00010963, WALNUT_00013477, WALNUT_00002639, WALNUT_00008096, WALNUT_00022850, WALNUT_00031307, WALNUT_00021419, WALNUT_00022099, WALNUT_00007956, WALNUT_00032016, WALNUT_00028468, WALNUT_00000527,
WALNUT_00028701, WALNUT_00022391, WALNUT_00008631, WALNUT_00012649, WALNUT_00027842, WALNUT_00005277, WALNUT_00023440, WALNUT_00010755, WALNUT_00029509, WALNUT_00029163, WALNUT_00025170, WALNUT_00012880, WALNUT_00026509, WALNUT_00016858, WALNUT_00015053, WALNUT_00005079, WALNUT_00024445, WALNUT_00001583, WALNUT_00007158, WALNUT_00005588, WALNUT_00025301, WALNUT_00023826, WALNUT_00013407, WALNUT_00020599, WALNUT_00014535,
WALNUT_00017989, WALNUT_00017751, WALNUT_00017462, WALNUT_00011976, WALNUT_00025057, WALNUT_00015168, WALNUT_00008953, WALNUT_00007684, WALNUT_00020045, WALNUT_00018251, WALNUT_00007973, WALNUT_00018692, WALNUT_00002057, WALNUT_00008447, WALNUT_00004886, WALNUT_00018633, WALNUT_00025565, WALNUT_00017246, WALNUT_00013221, WALNUT_00030735, WALNUT_00004762, WALNUT_00015688, WALNUT_00015430, WALNUT_00002709, WALNUT_00024411,
WALNUT_00000822, WALNUT_00030196, WALNUT_00019639, WALNUT_00018134, WALNUT_00003316, WALNUT_00015515, WALNUT_00001327, WALNUT_00020314, WALNUT_00007789, WALNUT_00005096, WALNUT_00007646, WALNUT_00024552, WALNUT_00031335, WALNUT_00004966, WALNUT_00014700, WALNUT_00016596, WALNUT_00005579, WALNUT_00001580, WALNUT_00000700, WALNUT_00002829, WALNUT_00030707, WALNUT_00011104, WALNUT_00005913, WALNUT_00010093, WALNUT_00020665,
WALNUT_00014508, WALNUT_00003232, WALNUT_00000579, WALNUT_00020684, WALNUT_00019183, WALNUT_00010056, WALNUT_00011907, WALNUT_00003692, WALNUT_00005681, WALNUT_00006449, WALNUT_00020671, WALNUT_00021912, WALNUT_00008118, WALNUT_00025039, WALNUT_00001140, WALNUT_00007477, WALNUT_00016175, WALNUT_00014237, WALNUT_00028205, WALNUT_00004892, WALNUT_00013404, WALNUT_00017248, WALNUT_00000414, WALNUT_00011305, WALNUT_00007164,
WALNUT_00020179, WALNUT_00028095, WALNUT_00025944, WALNUT_00017098, WALNUT_00012851

Regulon: WALNUT_00004405 targets
